Pathway: Adherens junction - Mustela putorius furo (domestic ferret)
KEGG pathway mpuf04520
Organism: Mustela putorius furo (domestic ferret) (Eukaryotes > Animals > Mammals > Carnivora)
Projected from a reference pathway through KEGG orthologs, so not all of it need apply to this organism.
Class: Cellular Processes > Cellular community - eukaryotes

Cell-cell adherens junctions (AJs), the most common type of intercellular adhesions, are important for maintaining tissue architecture and cell polarity and can limit cell movement and proliferation. At AJs, E-cadherin serves as an essential cell adhesion molecules (CAMs). The cytoplasmic tail binds beta-catenin, which in turn binds alpha-catenin. Alpha-catenin is associated with F-actin bundles directly and indirectly. The integrity of the cadherin-catenin complex is negatively regulated by phosphorylation of beta-catenin by receptor tyrosine kinases (RTKs) and cytoplasmic tyrosine kinases (Fer, Fyn, Yes, and Src), which leads to dissociation of the cadherin-catenin complex. Integrity of this complex is positively regulated by beta -catenin phosphorylation by casein kinase II, and dephosphorylation by protein tyrosine phosphatases. Changes in the phosphorylation state of beta-catenin affect cell-cell adhesion, cell migration and the level of signaling beta-catenin. Wnt signaling acts as a positive regulator of beta-catenin by inhibiting beta-catenin degradation, which stabilizes beta-catenin, and causes its accumulation. Cadherin may acts as a negative regulator of signaling beta-catenin as it binds beta-catenin at the cell surface and thereby sequesters it from the nucleus. Nectins also function as CAMs at AJs, but are more highly concentrated at AJs than E-cadherin. Nectins transduce signals through Cdc42 and Rac, which reorganize the actin cytoskeleton, regulate the formation of AJs, and strengthen cell-cell adhesion.

## Interactions and regulation (reference wiring, genes placed by orthology)
NECTIN1 group (NECTIN1, NECTIN2, NECTIN3, NECTIN4) binds NECTIN1 group.
NECTIN1 group activates PARD3.
NECTIN1 group acts indirectly on SRC.
SRC activates FARP2 by phosphorylation.
SRC acts indirectly on RAC1/RAC2/RAC3.
FARP2 activates CDC42.
CDC42 activates WASL, WAS and IQGAP1.
CDC42 acts indirectly on RAC1/RAC2/RAC3.
WASL activates ACTG1/ACTB.
ACTG1/ACTB binds ACTN1/ACTN4, VCL, TJP1 and CTNNA1/CTNNA2/101686603 [CTNNA].
ACTN1/ACTN4 binds LMO7 and SSX2IP.
LMO7 binds AFDN.
AFDN binds NECTIN1 group.
AFDN activates ACTG1/ACTB.
SSX2IP binds AFDN.
CTNNA1/CTNNA2/101686603 [CTNNA] binds ACTN1/ACTN4, VCL and CTNNB1.
VCL binds SORBS1.
SORBS1 binds AFDN.
WAS activates ACTG1/ACTB.
IQGAP1 activates ACTG1/ACTB.
RAC1/RAC2/RAC3 activates IQGAP1 and the complex of WASF2/WASF1/WASF3 + BAIAP2.
The complex of WASF2/WASF1/WASF3 + BAIAP2 activates ACTG1/ACTB.
CTNND1 activates RAC1 group (RAC1, CDC42, RAC2, RAC3).
RAC1 group inhibits IQGAP1.
ACP1 activates CTNNB1 by dephosphorylation.
PTPRM activates CTNNB1 and CTNND1 by dephosphorylation.
CDH1/101680359 [CDH1] binds CDH1/101680359 [CDH1] and CTNNB1.
CSNK2A2/CSNK2A1/CSNK2B activates CTNNB1 by phosphorylation.
RHOA activates ACTG1/ACTB.
PTPRB activates CTNNB1 by dephosphorylation.
PTPRF activates CTNNB1 by dephosphorylation.
PTPN1 activates CTNNB1 by dephosphorylation.
PTPN6 activates CTNND1 by dephosphorylation.
PTPRJ activates CTNND1 by dephosphorylation.
CTNND1 inhibits RHOA.
TCF7 group (TCF7, TCF7L1, TCF7L2, LEF1) binds CTNNB1.
IGF1R inhibits CTNNB1 by phosphorylation.
CTNNB1 activates CTNNB1.
CDH1/101680359 [CDH1] dissociates from CDH1/101680359 [CDH1] and CTNNB1.
IQGAP1 inhibits CTNNB1.
SRC inhibits CTNNB1 by phosphorylation.
YES1 inhibits CTNND1 by phosphorylation.
YES1 activates FYN and FER by phosphorylation.
FER inhibits CTNNB1 and CTNND1 by phosphorylation.
FYN inhibits CTNNB1 and CTNND1 by phosphorylation.
CTNNA1/CTNNA2/101686603 [CTNNA] dissociates from CTNNB1 and ACTG1/ACTB.
CTNNA1/CTNNA2/101686603 [CTNNA] binds TJP1 and AFDN.
ACTG1/ACTB binds AFDN.
CDH5 binds CDH5.
CDH5 binds CTNNB1.
CTNNB1 binds CCM2.
CCM2 binds PDCD10 and SMURF2/SMURF1.
SMURF2/SMURF1 inhibits RHOA by ubiquitination.
RHOA activates ROCK1/ROCK2.
ROCK1/ROCK2 activates MYL2 group (MYL2, MYL5, MYL7, MYL9, MYL10, MYL11, 101686513 [MYL12], 101686987 [MYL12], 101692284 [MYL12]) by phosphorylation.
MET inhibits CTNND1 and CTNNB1 by phosphorylation.
EGFR/ERBB2 inhibits CTNND1 and CTNNB1 by phosphorylation.
EGFR/ERBB2 acts indirectly on MAPK1/MAPK3.
MAPK1/MAPK3 acts indirectly on SNAI2.
FGFR1 acts indirectly on SNAI1.
TGFBR2/TGFBR1 acts indirectly on SNAI1 and the complex of SMAD4 + SMAD3.
HEG1 binds KRIT1.
KRIT1 binds CCM2 and RAP1A/RAP1B.
RAP1A/RAP1B binds the complex of RASIP1 + RADIL.
ARHGAP29 binds RASIP1.
ARHGAP29 inhibits RHOA.
RASIP1 binds the complex of RASIP1 + RADIL.
MAP3K7 activates NLK by phosphorylation.

## Genes
HEG1 (101670688): protein HEG homolog 1 isoform X1 [K24472]
MYL2 (101670913): myosin regulatory light chain 2, ventricular/cardiac muscle isoform [K10351]
TCF7L1 (101670990): transcription factor 7-like 1 [K04490]
MAPK1 (101671073): mitogen-activated protein kinase 1 [K04371; EC 2.7.11.24]
TGFBR1 (101671091): TGF-beta receptor type-1 [K04674; EC 2.7.11.30]
KRIT1 (101672422): krev interaction trapped protein 1 [K17705]
PTPRM (101672849): receptor-type tyrosine-protein phosphatase mu isoform X1 [K05693; EC 3.1.3.48]
IQGAP1 (101673618): ras GTPase-activating-like protein IQGAP1 [K16848]
CSNK2A2 (101673634): casein kinase II subunit alpha' [K03097; EC 2.7.11.1]
WAS (101674132): wiskott-Aldrich syndrome protein isoform X2 [K05747]
CTNNA1 (101674474): catenin alpha-1 [K05691]
ACTN1 (101674626): alpha-actinin-1 isoform X3 [K05699]
SMAD4 (101675099): mothers against decapentaplegic homolog 4 isoform X1 [K04501]
MET (101675655): hepatocyte growth factor receptor isoform X1 [K05099; EC 2.7.10.1]
FYN (101676005): tyrosine-protein kinase Fyn isoform X1 [K05703; EC 2.7.10.2]
TCF7L2 (101676452): transcription factor 7-like 2 isoform X1 [K04491]
RAC2 (101676559): ras-related C3 botulinum toxin substrate 2 [K07860]
INSR (101677072): insulin receptor isoform X2 [K04527; EC 2.7.10.1]
ARHGAP29 (101677185): rho GTPase-activating protein 29 isoform X1 [K20644]
PTPN6 (101677714): tyrosine-protein phosphatase non-receptor type 6 isoform X1 [K05697; EC 3.1.3.48]
NECTIN1 (101677740): nectin-1 [K06081]
PTPN1 (101677842): tyrosine-protein phosphatase non-receptor type 1 isoform X1 [K05696; EC 3.1.3.48]
SMAD3 (101677980): mothers against decapentaplegic homolog 3 isoform X1 [K23605]
TCF7 (101678117): transcription factor 7 isoform X5 [K02620]
PDCD10 (101678679): programmed cell death protein 10 isoform X2 [K18269]
WASF3 (101678779): wiskott-Aldrich syndrome protein family member 3 [K06083]
SMURF2 (101678837): E3 ubiquitin-protein ligase SMURF2 [K04678; EC 2.3.2.26]
CDH5 (101678919): cadherin-5 [K06533]
ACTG1 (101679540): actin, cytoplasmic 2 [K05692]
MYL9 (101679631): myosin regulatory light polypeptide 9 [K12755]
VCL (101679725): vinculin isoform X1 [K05700]
MAPK3 (101679748): mitogen-activated protein kinase 3 [K04371; EC 2.7.11.24]
TGFBR2 (101679858): TGF-beta receptor type-2 [K04388; EC 2.7.11.30]
RHOA (101679891): transforming protein RhoA [K04513]
CCM2 (101679904): cerebral cavernous malformations 2 protein isoform X3 [K26416]
SNAI1 (101680231): zinc finger protein SNAI1 [K05707]
NECTIN2 (101680327): nectin-2 isoform X1 [K06531]
101680359: cadherin-1-like isoform X1 [K05689]
CSNK2B (101680702): casein kinase II subunit beta isoform X1 [K03115]
CREBBP (101681230): CREB-binding protein isoform X1 [K04498; EC 2.3.1.48]
FARP2 (101681663): FERM, RhoGEF and pleckstrin domain-containing protein 2 isoform X1 [K06082]
ROCK2 (101681879): rho-associated protein kinase 2 isoform X1 [K17388; EC 2.7.11.39]
IGF1R (101681935): insulin-like growth factor 1 receptor [K05087; EC 2.7.10.1]
CDH1 (101682346): cadherin-1 [K05689]
MAP3K7 (101682439): mitogen-activated protein kinase kinase kinase 7 isoform X1 [K04427; EC 2.7.11.25]
NECTIN3 (101682714): nectin-3 isoform X1 [K06592]
FER (101682810): tyrosine-protein kinase Fer isoform X1 [K08889; EC 2.7.10.2]
PTPRJ (101682925): receptor-type tyrosine-protein phosphatase eta [K05698; EC 3.1.3.48]
ROCK1 (101683021): rho-associated protein kinase 1 [K04514; EC 2.7.11.39]
BAIAP2 (101683344): brain-specific angiogenesis inhibitor 1-associated protein 2 isoform X4 [K05627]
PTPRB (101684026): receptor-type tyrosine-protein phosphatase beta [K05694; EC 3.1.3.48]
SNAI2 (101684031): zinc finger protein SNAI2 [K05706]
RAP1A (101684587): ras-related protein Rap-1A [K04353]
CSNK2A1 (101684867): casein kinase II subunit alpha isoform X1 [K03097; EC 2.7.11.1]
ACTN4 (101685186): alpha-actinin-4 isoform X1 [K05699]
LMO7 (101685506): LIM domain only protein 7 isoform X6 [K06084]
WASL (101685560): neural Wiskott-Aldrich syndrome protein [K23612]
EGFR (101685824): epidermal growth factor receptor [K04361; EC 2.7.10.1]
ACTB (101686268): actin, cytoplasmic 1 [K05692]
MYL7 (101686312): myosin regulatory light chain 2, atrial isoform isoform X1 [K12754]
SSX2IP (101686357): afadin- and alpha-actinin-binding protein isoform X1 [K06085]
101686513: myosin regulatory light chain 12B [K12757]
101686603: catenin alpha-3-like isoform X1 [K05691]
EP300 (101686721): histone acetyltransferase p300 [K04498; EC 2.3.1.48]
101686987: myosin regulatory light polypeptide 9 isoform X1 [K12757]
SORBS1 (101687012): sorbin and SH3 domain-containing protein 1 isoform X1 [K06086]
PARD3 (101687218): partitioning defective 3 homolog isoform X1 [K04237]
ACP1 (101687662): low molecular weight phosphotyrosine protein phosphatase [K14394; EC 3.1.3.2, 3.1.3.48]
CDC42 (101687739): cell division control protein 42 homolog isoform X1 [K04393]
RAC3 (101688258): ras-related C3 botulinum toxin substrate 3 [K07861]
AFDN (101688441): afadin isoform X11 [K05702]
LEF1 (101689480): lymphoid enhancer-binding factor 1 isoform X1 [K04492]
CTNNB1 (101689502): catenin beta-1 [K02105]
RADIL (101689781): ras-associating and dilute domain-containing protein isoform X1 [K26418]
MYL5 (101690344): myosin light chain 5 [K12753]
RASIP1 (101690793): ras-interacting protein 1 [K26417]
FGFR1 (101691149): fibroblast growth factor receptor 1 isoform X1 [K04362; EC 2.7.10.1]
MYL10 (101691164): myosin regulatory light chain 10 [K12756]
RAP1B (101691404): ras-related protein Rap-1b [K07836]
CTNND1 (101691593): catenin delta-1 isoform X1 [K05690]
CTNNA2 (101691723): catenin alpha-2 isoform X1 [K05691]
101692284: myosin regulatory light chain 12B [K12757]
YES1 (101692390): tyrosine-protein kinase Yes isoform X1 [K05705; EC 2.7.10.2]
MYL11 (101692429): myosin regulatory light chain 2, skeletal muscle isoform [K12758]
TJP1 (101692546): tight junction protein ZO-1 isoform X1 [K05701]
WASF2 (101693053): LOW QUALITY PROTEIN: wiskott-Aldrich syndrome protein family member 2 [K05748]
ERBB2 (101693248): receptor tyrosine-protein kinase erbB-2 [K05083; EC 2.7.10.1]
SMURF1 (101693549): E3 ubiquitin-protein ligase SMURF1 isoform X4 [K04678; EC 2.3.2.26]
NLK (101693629): serine/threonine-protein kinase NLK [K04468; EC 2.7.11.24]
RAC1 (101693834): ras-related C3 botulinum toxin substrate 1 isoform X1 [K04392]
WASF1 (101693839): wiskott-Aldrich syndrome protein family member 1 isoform X1 [K05753]
PTPRF (101694071): receptor-type tyrosine-protein phosphatase F isoform X1 [K05695; EC 3.1.3.48]
NECTIN4 (101694114): nectin-4 isoform X1 [K06593]
SRC (106003305): proto-oncogene tyrosine-protein kinase Src isoform X1 [K05704; EC 2.7.10.2]

## Related pathways
MAPK signaling pathway; Cytokine-cytokine receptor interaction; Wnt signaling pathway; TGF-beta signaling pathway; Tight junction; Regulation of actin cytoskeleton
